Propanoate degradation in Azospirillum oryzae

Class: Organic acid metabolism. Proteins placed by automatic annotation (unreviewed entries).

Member: aconitate hydratase (EC 4.2.1.3); 2-methylisocitrate dehydratase (EC 4.2.1.99). Genes: acnB (HUE56_03590, A0A6N1AET8)
  citrate = D-threo-isocitrate [RHEA:10336]
  (2S,3R)-3-hydroxybutane-1,2,3-tricarboxylate = 2-methyl-cis-aconitate + H2O [RHEA:17941]
